A KEGG organism pathway
Organism: Treponema parvum (Prokaryotes > Bacteria > Spirochaetota > Treponema)
Projected from a reference pathway through KEGG orthologs, so not all of it need apply to this organism.

## Reactions
- 2-Dehydropantoate <=> (R)-Pantoate. (R)-Pantoate + NADP+ <=> 2-Dehydropantoate + NADPH + H+ (R02472, EC 1.1.1.169). Catalysed by 2-dehydropantoate 2-reductase: HRQ91_01975, HRQ91_07390.
- Pantetheine 4'-phosphate <=> Dephospho-CoA. ATP + Pantetheine 4'-phosphate <=> Diphosphate + Dephospho-CoA (R03035, EC 2.7.7.3). Catalysed by pantetheine-phosphate adenylyltransferase: coaD (HRQ91_05570).
- L-Valine <=> 3-Methyl-2-oxobutanoic acid. L-Valine + 2-Oxoglutarate <=> 3-Methyl-2-oxobutanoic acid + L-Glutamate (R01214, EC 2.6.1.42). Catalysed by branched-chain amino acid aminotransferase: HRQ91_08600.
- Dephospho-CoA => CoA. ATP + Dephospho-CoA <=> ADP + CoA (R00130, EC 2.7.1.24). Catalysed by dephospho-CoA kinase: coaE (HRQ91_03395).
- CoA + Apo-[acyl-carrier protein] => Acyl-carrier protein + Adenosine 3',5'-bisphosphate. CoA + Apo-[acyl-carrier protein] <=> Adenosine 3',5'-bisphosphate + Acyl-carrier protein (R01625, EC 2.7.8.7). Catalysed by holo-[acyl-carrier protein] synthase: acpS (HRQ91_06575).
- Pyruvate => (S)-2-Acetolactate. (S)-2-Acetolactate + CO2 <=> 2 Pyruvate (R00226, EC 2.2.1.6). Catalysed by acetolactate synthase I/II/III large subunit: ilvB (HRQ91_07890), HRQ91_08710; acetolactate synthase I/III small subunit: ilvN (HRQ91_07080).
- (S)-2-Acetolactate => (R)-2,3-Dihydroxy-3-methylbutanoate. (R)-2,3-Dihydroxy-3-methylbutanoate + NADP+ <=> (S)-2-Acetolactate + NADPH + H+ (R04439, EC 1.1.1.86). Catalysed by ketol-acid reductoisomerase: ilvC (HRQ91_09945).
- (R)-2,3-Dihydroxy-3-methylbutanoate => 3-Methyl-2-oxobutanoic acid. (R)-2,3-Dihydroxy-3-methylbutanoate <=> 3-Methyl-2-oxobutanoic acid + H2O (R04441, EC 4.2.1.9). Catalysed by dihydroxy-acid dehydratase: ilvD (HRQ91_07895).

The pathway described above: Pantothenate and CoA biosynthesis - Treponema parvum
KEGG pathway tpav00770
Class: Metabolism > Metabolism of cofactors and vitamins

## Modules complete in this genome
- Valine/isoleucine biosynthesis, pyruvate => valine / 2-oxobutanoate => isoleucine (M00019)
